Succinyl-CoA degradation in Fusarium heterosporum

Class: Ketone metabolism. Proteins placed by automatic annotation (unreviewed entries).

Sub-pathway: acetoacetyl-CoA from succinyl-CoA
Step 1 of 1: 3-oxoacid CoA-transferase (EC 2.8.3.5). Genes: FHETE_11009 (A0A8H5SMQ7), FHETE_1708 (A0A8H5TVZ0)
  a 3-oxo acid + succinyl-CoA = a 3-oxoacyl-CoA + succinate [RHEA:24564]
